Ribosome 30S subunit in Aggregatimonas sangjinii F202Z8

Genome GCF_005943945.1 (Bacteroidota); 20 of 21 orthologous groups present.

- RpsA, Ribosomal protein S1 (COG0539): FGM00_RS04370 (WP_138851735.1, 612 aa)
- RpsB, Ribosomal protein S2 (COG0052): FGM00_RS20050 (WP_138853589.1, 410 aa)
- RpsC, Ribosomal protein S3 (COG0092): FGM00_RS13430 (WP_138853406.1, 239 aa)
- RpsD, Ribosomal protein S4 or related protein (COG0522): FGM00_RS13335 (WP_138853390.1, 201 aa)
- RpsE, Ribosomal protein S5 (COG0098): FGM00_RS13375 (WP_138853396.1, 174 aa)
- RpsF, Ribosomal protein S6 (COG0360): FGM00_RS09365 (WP_138852653.1, 112 aa)
- RpsG, Ribosomal protein S7 (COG0049): FGM00_RS13475 (WP_138853414.1, 158 aa)
- RpsH, Ribosomal protein S8 (COG0096): FGM00_RS13390 (WP_138853399.1, 132 aa)
- RpsI, Ribosomal protein S9 (COG0103): FGM00_RS14440 (WP_138853588.1, 128 aa)
- RpsJ, Ribosomal protein S10 (COG0051): FGM00_RS13465 (WP_007094989.1, 101 aa)
- RpsK, Ribosomal protein S11 (COG0100): FGM00_RS13340 (WP_138853391.1, 130 aa)
- RpsL, Ribosomal protein S12 (COG0048): FGM00_RS13480 (WP_138853415.1, 124 aa)
- RpsM, Ribosomal protein S13 (COG0099): FGM00_RS13345 (WP_138853392.1, 124 aa)
- RpsN, Ribosomal protein S14 (COG0199): FGM00_RS13395 (WP_138853400.1, 89 aa)
- RpsO, Ribosomal protein S15P/S13E (COG0184): FGM00_RS02725 (WP_138851437.1, 89 aa)
- RpsQ, Ribosomal protein S17 (COG0186): FGM00_RS13415 (WP_138853403.1, 86 aa)
- RpsR, Ribosomal protein S18 (COG0238): FGM00_RS09360 (WP_138852652.1, 98 aa)
- RpsS, Ribosomal protein S19 (COG0185): FGM00_RS13440 (WP_138853408.1, 92 aa)
- RpsT, Ribosomal protein S20 (COG0268): FGM00_RS12540 (WP_138853242.1, 83 aa)
- RpsU, Ribosomal protein S21 (COG0828): FGM00_RS03500 (WP_138851579.1, 64 aa)
Not found in this genome: RpsP (COG0228)
